Organism: Desulfobotulus mexicanus. Proteins placed by automatic annotation (unreviewed entries).

Sub-pathway: GMP from XMP (L-Gln route)
Step 1 of 1: GMP synthase (glutamine-hydrolyzing) (EC 6.3.5.2). Genes: guaA (FIM25_15405, A0A5S5MCH4)
  XMP + L-glutamine + ATP + H2O = GMP + L-glutamate + AMP + diphosphate + 2 H(+) [RHEA:11680]

Not placed at a step:
Other members. Genes: guaA (FIM25_08670, A0A5Q4VER7)

Pathway: GMP biosynthesis (purine metabolism) in Desulfobotulus mexicanus.
